Ubiquinone and other terpenoid-quinone biosynthesis - Oceanisphaera avium
KEGG pathway ocm00130
Organism: Oceanisphaera avium (Prokaryotes > Bacteria > other Gammaproteobacteria > Oceanisphaera)
Genes are placed on KEGG's reference pathway by orthology. The organism may not use every step.
Class: Metabolism > Metabolism of cofactors and vitamins

Ubiquinone biosynthesis, prokaryotes, chorismate (+ polyprenyl-PP) => ubiquinol (module M00117, complete in this genome):
1. Chorismate <=> 4-Hydroxybenzoate. 4-Hydroxybenzoate + Pyruvate <=> Chorismate (R01302, EC 4.1.3.40). Catalysed by chorismate lyase: CBP12_09310.
2. 4-Hydroxybenzoate + all-trans-Polyprenyl diphosphate => 4-Hydroxy-3-polyprenylbenzoate. all-trans-Polyprenyl diphosphate + 4-Hydroxybenzoate <=> 4-Hydroxy-3-polyprenylbenzoate + Diphosphate (R05000, EC 2.5.1.39). Catalysed by 4-hydroxybenzoate polyprenyltransferase: CBP12_09305.
3. 4-Hydroxy-3-polyprenylbenzoate => 2-Polyprenylphenol. 2-Polyprenylphenol + CO2 <=> 4-Hydroxy-3-polyprenylbenzoate (R04985, EC 4.1.1.98). Catalysed by 4-hydroxy-3-polyprenylbenzoate decarboxylase: CBP12_11570; flavin prenyltransferase: CBP12_08925.
4. 2-Polyprenylphenol => 2-Polyprenyl-6-hydroxyphenol. 2-Polyprenylphenol + NADPH + H+ + Oxygen <=> 2-Polyprenyl-6-hydroxyphenol + NADP+ + H2O (R08768, EC 1.14.13.240). Catalysed by 2-polyprenylphenol 6-hydroxylase: CBP12_01345.
5. 2-Polyprenyl-6-hydroxyphenol => 2-Polyprenyl-6-methoxyphenol. 2-Polyprenyl-6-hydroxyphenol + S-Adenosyl-L-methionine <=> 2-Polyprenyl-6-methoxyphenol + S-Adenosyl-L-homocysteine (R08769, EC 2.1.1.222). Catalysed by 2-polyprenyl-6-hydroxyphenyl methylase / 3-demethylubiquinone-9 3-methyltransferase: CBP12_01860.
6. 2-Polyprenyl-6-methoxyphenol => 2-Methoxy-6-all-trans-polyprenyl-1,4-benzoquinol. 2-Polyprenyl-6-methoxyphenol + Oxygen <=> 2-Methoxy-6-all-trans-polyprenyl-1,4-benzoquinol + H2O (R12658, EC 1.14.13.-). Catalysed by 2-octaprenyl-6-methoxyphenol hydroxylase: CBP12_01340.
7. 2-Methoxy-6-all-trans-polyprenyl-1,4-benzoquinol => 5-Methoxy-2-methyl-3-(all-trans-polyprenyl)benzene-1,4-diol. S-Adenosyl-L-methionine + 2-Methoxy-6-all-trans-polyprenyl-1,4-benzoquinol <=> S-Adenosyl-L-homocysteine + 5-Methoxy-2-methyl-3-(all-trans-polyprenyl)benzene-1,4-diol (R09737, EC 2.1.1.201). Catalysed by demethylmenaquinone methyltransferase / 2-methoxy-6-polyprenyl-1,4-benzoquinol methylase: CBP12_11510.
8. 5-Methoxy-2-methyl-3-(all-trans-polyprenyl)benzene-1,4-diol => 3-Demethylubiquinol. 5-Methoxy-2-methyl-3-(all-trans-polyprenyl)benzene-1,4-diol + Reduced acceptor + Oxygen <=> 3-Demethylubiquinol + Acceptor + H2O (R12067, EC 1.14.99.60). Catalysed by 3-demethoxyubiquinol 3-hydroxylase: ubiF (CBP12_06290).
9. 3-Demethylubiquinol => Ubiquinol. S-Adenosyl-L-methionine + 3-Demethylubiquinol <=> S-Adenosyl-L-homocysteine + Ubiquinol (R12657, EC 2.1.1.64). Catalysed by 2-polyprenyl-6-hydroxyphenyl methylase / 3-demethylubiquinone-9 3-methyltransferase: CBP12_01860.

Further reactions:
  Chorismate <=> Isochorismate (R01717, EC 5.4.4.2). Catalysed by isochorismate synthase: CBP12_05495.
  (1R,6R)-6-Hydroxy-2-succinylcyclohexa-2,4-diene-1-carboxylate => 2-Succinylbenzoate. 2-Succinylbenzoate + H2O <=> (1R,6R)-6-Hydroxy-2-succinylcyclohexa-2,4-diene-1-carboxylate (R04031, EC 4.2.1.113). Catalysed by o-succinylbenzoate synthase: CBP12_10620.
  Demethylmenaquinol => Menaquinol. Demethylmenaquinol + S-Adenosyl-L-methionine <=> Menaquinol + S-Adenosyl-L-homocysteine (R09736, EC 2.1.1.163). Catalysed by demethylmenaquinone methyltransferase / 2-methoxy-6-polyprenyl-1,4-benzoquinol methylase: CBP12_11510.
  Links 2-Polyprenyl-3-methyl-6-methoxy-1,4-benzoquinone and 2-Polyprenyl-3-methyl-5-hydroxy-6-methoxy-1,4-benzoquinone. 2-Polyprenyl-3-methyl-6-methoxy-1,4-benzoquinone + Reduced acceptor + Oxygen <=> 2-Polyprenyl-3-methyl-5-hydroxy-6-methoxy-1,4-benzoquinone + Acceptor + H2O (R08775, EC 1.14.13.-). Catalysed by 3-demethoxyubiquinol 3-hydroxylase: ubiF.
  2-Polyprenyl-6-methoxyphenol + Oxygen <=> 2-Polyprenyl-6-methoxy-1,4-benzoquinone + H2O (R08773, EC 1.14.13.-). Catalysed by 2-octaprenyl-6-methoxyphenol hydroxylase: CBP12_01340.
  2-Polyprenyl-6-methoxy-1,4-benzoquinone + S-Adenosyl-L-methionine <=> 2-Polyprenyl-3-methyl-6-methoxy-1,4-benzoquinone + S-Adenosyl-L-homocysteine (R08774). Catalysed by demethylmenaquinone methyltransferase / 2-methoxy-6-polyprenyl-1,4-benzoquinol methylase: CBP12_11510.

Modules complete in this genome:
  Ubiquinone biosynthesis, prokaryotes, chorismate (+ polyprenyl-PP) => ubiquinol (M00117)
  Ubiquinone biosynthesis, O2-independent, prokaryotes, chorismate (+ polyprenyl-PP) => ubiquinol (M00989)
